Urate degradation in Halocynthiibacter styelae

Class: Purine metabolism. Proteins placed by automatic annotation (unreviewed entries).

Other members. Genes: puuE (H1D41_13640, A0A8J7IDR2)
